A KEGG organism pathway
Organism: Pseudooceanicola spongiae (Prokaryotes > Bacteria > Alphaproteobacteria > Pseudooceanicola)
The steps and any description are KEGG's general ones. This genome's genes are matched to them by orthology.

Reactions:
* 2,5-Dichloro-carboxymethylenebut-2-en-4-olide => 2,5-Dichloro-4-oxohex-2-enedioate. 2,5-Dichloro-carboxymethylenebut-2-en-4-olide + H2O <=> 2,5-Dichloro-4-oxohex-2-enedioate (R06835, EC 3.1.1.45). Catalysed by carboxymethylenebutenolidase: F3W81_10940.
* Chloroacetic acid => Glycolate. Chloroacetic acid + H2O <=> Glycolate + Hydrochloric acid (R05287, EC 3.8.1.2, 3.8.1.3). Catalysed by 2-haloacid dehalogenase: F3W81_12055, F3W81_13350; haloacetate dehalogenase: F3W81_17735.
* cis-2-Chloro-4-carboxymethylenebut-2-en-1,4-olide => 2-Chloromaleylacetate. cis-2-Chloro-4-carboxymethylenebut-2-en-1,4-olide + H2O <=> 2-Chloromaleylacetate (R05511, EC 3.1.1.45). Catalysed by carboxymethylenebutenolidase: F3W81_10940.
* trans-4-Carboxymethylenebut-2-en-4-olide => 2-Maleylacetate. trans-4-Carboxymethylenebut-2-en-4-olide + H2O <=> 2-Maleylacetate (R06838, EC 3.1.1.45). Catalysed by carboxymethylenebutenolidase: F3W81_10940.
* cis-4-Carboxymethylenebut-2-en-4-olide => 2-Maleylacetate. cis-4-Carboxymethylenebut-2-en-4-olide + H2O <=> 2-Maleylacetate (R03893, EC 3.1.1.45). Catalysed by carboxymethylenebutenolidase: F3W81_10940.
* Protoanemonin => cis-Acetylacrylate. Protoanemonin + H2O <=> cis-Acetylacrylate (R05510, EC 3.1.1.45). Catalysed by carboxymethylenebutenolidase: F3W81_10940.
* 4-Chlorocatechol => 5-Chloro-2-hydroxymuconic semialdehyde. 4-Chlorocatechol + Oxygen <=> 5-Chloro-2-hydroxymuconic semialdehyde (R05406, EC 1.13.11.2). Catalysed by catechol 2,3-dioxygenase: F3W81_10695.
* 2,3,5-Trichlorodienelactone => 2,3,5-Trichloromaleylacetate. 2,3,5-Trichlorodienelactone + H2O <=> 2,3,5-Trichloromaleylacetate (R09136, EC 3.1.1.45). Catalysed by carboxymethylenebutenolidase: F3W81_10940.

The pathway described above: Chlorocyclohexane and chlorobenzene degradation - Pseudooceanicola spongiae
KEGG pathway pshq00361
Class: Metabolism > Xenobiotics biodegradation and metabolism
